Organism: Mitsuokella multacida DSM 20544
Category: Metabolite Pathway / Metabolic
Propagated by homology from SMP0002055

Genes in the diagram:
thiH

Compounds and other labels in the diagram:
1-Deoxy-D-xylulose 5-phosphate; 2-((2R,5Z)-2-Carboxy-4-methylthiazol-5(2H)-ylidene)ethyl phosphate; 4-Methylcatechol; 5'-Deoxyadenosine; a thiocarboxy-[ThiS-Protein]; a ThiS sulfur-carrier protein; Carbon dioxide; D-Glyceraldehyde 3-phosphate; Dehydroglycine; Hydrogen Ion; L-Methionine; L-Tyrosine; NADP; NADPH; Protein; Pyruvic acid; S-Adenosylmethionine; Thiamine pyrophosphate; Thiazole; Water

Summary:
This pathway demonstrate the biosynthesis of thiazole moiety in E.coli K-12 strain and Salmonella enterica serovar Typhimurium. L-Tyrosine is generated from tyrosine biosynthesis. With S-Adenosylmethionine and NADPH, L-Tyrosine can be catalyzed into four different small molecules: 4-methylcatechol, dehydroglycine, 5'-deoxyadenosine and L-methionine as well as NADP by dehydroglycine synthase (encoded by thiH gene). Meanwhile, 1-deoxyxylulose-5-phosphate synthase (encoded by dxs gene) catalyzes pyruvic acid and D-Glyceraldehyde 3-phosphate into 1-Deoxy-D-xylulose 5-phosphate. The final reaction of the pathway is facilitated by thiazole synthase (encoded by thiG and thiH), which require a thiocarboxy-[ThiS-Protein], 1-deoxy-D-xylulose 5-phosphate and 2-iminoacetate to form 2-((2R,5Z)-2-Carboxy-4-methylthiazol-5(2H)-ylidene)ethyl phosphate for Thiamin Diphosphate Biosynthesis, as well as a ThiS sulfur-carrier protein and water.

Pathway: Thiazole Biosynthesis I (SMP0472156)